A KEGG organism pathway
Organism: Gasterosteus aculeatus (three-spined stickleback) (Eukaryotes > Animals > Fishes > other Teleostei)
Derived from the reference map by orthology, which does not show that the pathway is active here.

Genes
- polr1a (120817907): DNA-directed RNA polymerase I subunit RPA1 isoform X1 [K02999; EC 2.7.7.6]
- polr1h (120826517): DNA-directed RNA polymerase I subunit RPA12 [K03000]
- polr1b (120820384): DNA-directed RNA polymerase I subunit RPA2 [K03002; EC 2.7.7.6]
- polr1f (120826552): DNA-directed RNA polymerase I subunit RPA43 [K03004]
- polr1e (120825613): DNA-directed RNA polymerase I subunit RPA49 [K03005]
- polr2a (120822572): LOW QUALITY PROTEIN: DNA-directed RNA polymerase II subunit RPB1 [K03006; EC 2.7.7.6]
- polr2l (120808589): DNA-directed RNA polymerases I, II, and III subunit RPABC5 [K03007]
- polr2j (120835365): DNA-directed RNA polymerase II subunit RPB11 [K03008]
- polr2k (120826528): DNA-directed RNA polymerases I, II, and III subunit RPABC4 [K03009]
- polr2b (120817321): DNA-directed RNA polymerase II subunit RPB2 [K03010; EC 2.7.7.6]
- polr2c (120809268): DNA-directed RNA polymerase II subunit RPB3 [K03011]
- polr2d (120823573): DNA-directed RNA polymerase II subunit RPB4 [K03012]
- polr2eb (120823540): DNA-directed RNA polymerases I, II, and III subunit RPABC1 [K03013]
- polr2f (120828136): DNA-directed RNA polymerases I, II, and III subunit RPABC2 [K03014]
- polr2g (120816960): DNA-directed RNA polymerase II subunit RPB7 [K03015]
- polr2h (120824257): DNA-directed RNA polymerases I, II, and III subunit RPABC3 [K03016]
- polr2i (120827739): DNA-directed RNA polymerase II subunit RPB9 [K03017]
- polr3a (120819424): DNA-directed RNA polymerase III subunit RPC1 isoform X1 [K03018; EC 2.7.7.6]
- polr3k (120828100): DNA-directed RNA polymerase III subunit RPC11 [K03019]
- polr1d (120816913): DNA-directed RNA polymerases I and III subunit RPAC2 [K03020]
- 120809854: DNA-directed RNA polymerase III subunit RPC2 [K03021; EC 2.7.7.6]
- 120812731: DNA-directed RNA polymerase III subunit RPC2-like [K03021; EC 2.7.7.6]
- polr3h (120828391): DNA-directed RNA polymerase III subunit RPC8 [K03022]
- polr3c (120810325): DNA-directed RNA polymerase III subunit RPC3 [K03023]
- polr3glb (120811105): DNA-directed RNA polymerase III subunit RPC7 [K03024]
- polr3g (120830564): DNA-directed RNA polymerase III subunit RPC7 [K03024]
- polr3f (120824632): DNA-directed RNA polymerase III subunit RPC6 [K03025]
- zgc:171971 (120818897): DNA-directed RNA polymerase III subunit RPC4 [K03026]
- polr3d (120830396): DNA-directed RNA polymerase III subunit RPC4 [K03026]
- polr1c (120820782): DNA-directed RNA polymerases I and III subunit RPAC1 [K03027]
- polr3e (120819523): DNA-directed RNA polymerase III subunit RPC5 [K14721]
- 120821833: DNA-directed RNA polymerase III subunit RPC9 [K25304]
- polr1g (120822999): DNA-directed RNA polymerase I subunit RPA34 [K25436]

This pathway is RNA polymerase - Gasterosteus aculeatus (three-spined stickleback).
KEGG pathway gat03020
Class: Genetic Information Processing > Transcription
